Organism: Merismopedia glauca CCAP 1448/3. Proteins placed by automatic annotation (unreviewed entries).

Sub-pathway: lipid IV(A) from (3R)-3-hydroxytetradecanoyl-[acyl-carrier-protein] and UDP-N-acetyl-alpha-D-glucosamine
Step 1 of 6: acyl-[acyl-carrier-protein]--UDP-N-acetylglucosamine O-acyltransferase (EC 2.3.1.129). Genes: lpxA (C7B64_06900, A0A2T1C6G9)
  a (3R)-hydroxyacyl-[ACP] + UDP-N-acetyl-alpha-D-glucosamine = a UDP-3-O-[(3R)-3-hydroxyacyl]-N-acetyl-alpha-D-glucosamine + holo-[ACP] [RHEA:67812]
Step 2 of 6: UDP-3-O-acyl-N-acetylglucosamine deacetylase (EC 3.5.1.108). Genes: lpxC (C7B64_06910, A0A2T1C671)
  a UDP-3-O-[(3R)-3-hydroxyacyl]-N-acetyl-alpha-D-glucosamine + H2O = a UDP-3-O-[(3R)-3-hydroxyacyl]-alpha-D-glucosamine + acetate [RHEA:67816]

Pathway: lipid IV(A) biosynthesis (glycolipid biosynthesis) in Merismopedia glauca CCAP 1448/3.
